A KEGG organism pathway
Organism: Benincasa hispida (wax gourd) (Eukaryotes > Plants > Eudicots > Cucumber family)
Genes are placed on KEGG's reference pathway by orthology. The organism may not use every step.

Reaction sequence 1:
(1) D-Fructose 6-phosphate => D-Mannose 6-phosphate. D-Mannose 6-phosphate <=> D-Fructose 6-phosphate (R00772, EC 5.3.1.8). Catalysed by mannose-6-phosphate isomerase: 120067589, 120068104.
(2) D-Mannose 6-phosphate <=> D-Mannose 1-phosphate (R01818, EC 5.4.2.8). Catalysed by phosphomannomutase: PMM (120069935).
(3) D-Mannose 1-phosphate => GDP-mannose. GTP + D-Mannose 1-phosphate <=> Diphosphate + GDP-mannose (R00885, EC 2.7.7.13). Catalysed by mannose-1-phosphate guanylyltransferase: 120071341, CYT1 (120075467), 120092104.
(4) GDP-mannose <=> GDP-L-galactose (R00889, EC 5.1.3.18). Catalysed by GDP-D-mannose 3', 5'-epimerase: 120078609, GME (120079949).
(5) GDP-L-galactose => beta-L-Galactose 1-phosphate. GDP-L-galactose + D-Mannose 1-phosphate <=> beta-L-Galactose 1-phosphate + GDP-mannose (R07678, EC 2.7.7.69). Catalysed by GDP-L-galactose phosphorylase: 120082878, VTC2 (120085765).
(6) beta-L-Galactose 1-phosphate => L-Galactose. beta-L-Galactose 1-phosphate + H2O <=> L-Galactose + Orthophosphate (R07674, EC 3.1.3.93). Catalysed by inositol-phosphate phosphatase / L-galactose 1-phosphate phosphatase: 120084238, 120073866; inositol-phosphate phosphatase / L-galactose 1-phosphate phosphatase / histidinol-phosphatase: IMPL2 (120087575).
(7) L-Galactose => L-Galactono-1,4-lactone. L-Galactose + NAD+ <=> L-Galactono-1,4-lactone + NADH + H+ (R07675, EC 1.1.1.316). Catalysed by L-galactose dehydrogenase: 120078242.
(8) L-Galactono-1,4-lactone => Ascorbate. L-Galactono-1,4-lactone + 2 Ferricytochrome c <=> Ascorbate + 2 Ferrocytochrome c + 2 H+ (R00640, EC 1.3.2.3). Catalysed by L-galactono-1,4-lactone dehydrogenase: GLDH (120073973).

Reaction sequence 2:
(1) myo-Inositol => D-Glucuronate. myo-Inositol + Oxygen <=> D-Glucuronate + H2O (R01184, EC 1.13.99.1). Catalysed by inositol oxygenase: MIOX5 (120079552), 120070879, 120085669.
(2) D-Glucuronate <=> D-Glucuronate 1-phosphate. ATP + D-Glucuronate <=> ADP + D-Glucuronate 1-phosphate (R01476, EC 2.7.1.43). Catalysed by glucuronokinase: 120080473.
(3) D-Glucuronate 1-phosphate => UDP-glucuronate. UTP + D-Glucuronate 1-phosphate <=> Diphosphate + UDP-glucuronate (R01381, EC 2.7.7.64). Catalysed by UDP-sugar pyrophosphorylase: USP (120075699).

Reaction sequence 3:
(1) UDP-glucose => UDP-glucuronate. UDP-glucose + H2O + 2 NAD+ <=> UDP-glucuronate + 2 NADH + 2 H+ (R00286, EC 1.1.1.22). Catalysed by UDPglucose 6-dehydrogenase: 120071077, UGD3 (120083440), UGD1 (120075018).
(2) UDP-glucuronate <=> UDP-D-galacturonate (R01385, EC 5.1.3.6). Catalysed by UDP-glucuronate 4-epimerase: GAE6 (120067277), GAE1 (120079994), GAE4 (120068506), GAE5 (120069202), 120070888, 120071862.

Further reactions:
* D-Glucuronate <=> L-Gulonate. L-Gulonate + NADP+ <=> D-Glucuronate + NADPH + H+ (R01481, EC 1.1.1.2). Catalysed by alcohol dehydrogenase (NADP+): 120091087, 120072852, 120074428, 120074675.
* L-Gulono-1,4-lactone => L-xylo-Hexulonolactone. L-Gulono-1,4-lactone + Oxygen <=> L-xylo-Hexulonolactone + Hydrogen peroxide (R03184, EC 1.1.3.8). Catalysed by L-gulonolactone oxidase: 120073810.
* D-Glucuronolactone <=> D-Glucarate. D-Glucuronolactone + NAD+ + 2 H2O <=> D-Glucarate + NADH + H+ (R02957, EC 1.2.1.3). Catalysed by aldehyde dehydrogenase (NAD+): 120080226, ALDH3F1 (120069178), 120072304, 120086827, 120087223, 120087742; aldehyde dehydrogenase family 7 member A1: ALDH7B4 (120086160).
* 2,5-Dioxopentanoate <=> 2-Oxoglutarate. 2,5-Dioxopentanoate + NADP+ + H2O <=> 2-Oxoglutarate + NADPH + H+ (R00264, EC 1.2.1.3). Catalysed by aldehyde dehydrogenase (NAD+): 120080226, ALDH3F1, 120072304, 120086827, 120087223, 120087742.
* Ascorbate => Dehydroascorbate. Oxygen + 2 Ascorbate <=> 2 Dehydroascorbate + 2 H2O (R00068, EC 1.10.3.3). Catalysed by L-ascorbate oxidase: 120071048, 120071718, 120071747, 120083573, 120088038, 120088887.
* Dehydroascorbate <=> Ascorbate. Dehydroascorbate + 2 Glutathione <=> Glutathione disulfide + Ascorbate (R01108, EC 1.8.5.1). Catalysed by glutathione dehydrogenase/transferase: 120081792, 120070347.
* Monodehydroascorbate => Ascorbate. NAD+ + 2 Ascorbate <=> NADH + 2 Monodehydroascorbate + H+ (R00095, EC 1.6.5.4). Catalysed by monodehydroascorbate reductase (NADH): 120091032, MDAR4 (120080109), MDAR6 (120068324), 120074691, 120089726.
* Ascorbate => Dehydroascorbate. Ascorbate + 2 Ferricytochrome c <=> Dehydroascorbate + 2 Ferrocytochrome c + 2 H+ (R07679, EC 1.3.2.3). Catalysed by L-galactono-1,4-lactone dehydrogenase: GLDH.
* Ascorbate => Monodehydroascorbate. 2 Ascorbate + Hydrogen peroxide <=> 2 Monodehydroascorbate + 2 H2O (R09540, EC 1.11.1.11). Catalysed by L-ascorbate peroxidase: 120083781, 120072693, 120087817, APX6 (120075834), TAPX (120076694), 120078025.
* GDP-mannose <=> GDP-L-gulose (R07672, EC 5.1.3.18). Catalysed by GDP-D-mannose 3', 5'-epimerase: 120078609, GME.
* GDP-L-gulose <=> GDP-L-galactose (R07673, EC 5.1.3.-). Catalysed by GDP-D-mannose 3', 5'-epimerase: 120078609, GME.
* L-Galactonate <=> D-Galacturonate. L-Galactonate + NADP+ <=> D-Galacturonate + NADPH + H+ (R07676, EC 1.1.1.365). Catalysed by D-galacturonate reductase: 120079163, 120082065.

Compounds on the reference map, across all species:
Pyruvate; 2-Oxoglutarate; UDP-glucose; Ascorbate; GDP-mannose; myo-Inositol; UDP-glucuronate; D-Glucuronate; D-Arabinose; D-Xylulose 5-phosphate; L-Arabinose; D-Galacturonate; 2,5-Dioxopentanoate; L-Arabinonate; D-Tagaturonate; UDP-D-galacturonate; 3-Dehydro-L-gulonate; D-Arabinono-1,4-lactone; 5-Dehydro-4-deoxy-D-glucarate; 2-Dehydro-3-deoxy-L-arabinonate; L-Gulonate; D-Glucarate; D-Arabinonate; D-Galactarate; L-Gulono-1,4-lactone; Monodehydroascorbate; L-Ribulose 5-phosphate; L-Arabinono-1,4-lactone; L-Galactono-1,4-lactone; 2-Hydroxy-3-oxopropanoate; Threonate; L-Galactose; GDP-L-galactose; D-Glucuronolactone; beta-D-Glucuronoside; 3-Dehydro-L-threonate; L-xylo-Hexulonolactone; L-Xylulose 5-phosphate; 2-Dehydro-3-deoxy-D-xylonate; 2-Dehydro-3-deoxy-D-glucarate; 1-Phospho-alpha-D-galacturonate; (4R,5S)-4,5,6-Trihydroxy-2,3-dioxohexanoate; D-Glucuronate 1-phosphate; L-Xylonate; L-Lyxonate; Dehydroascorbate; Dehydro-D-arabinono-1,4-lactone; 3-Dehydro-L-gulonate 6-phosphate; L-Gulose; L-Gulose 1-phosphate; GDP-L-gulose; beta-L-Galactose 1-phosphate; L-Galactonate; L-Ascorbate 6-phosphate; D-Galactaro-1,5-lactone; D-Galactaro-1,4-lactone; L-Galactono-1,5-lactone

The pathway described above: Ascorbate and aldarate metabolism - Benincasa hispida (wax gourd)
KEGG pathway bhj00053
Class: Metabolism > Carbohydrate metabolism

Modules complete in this genome:
* Ascorbate biosynthesis, plants, fructose-6P => ascorbate (M00114)
* UDP-GlcA/GalA biosynthesis, UDP-Glc => UDP-GlcA => UDP-GalA (M00999)
* UDP-GlcA biosynthesis, myo-inositol => GlcA => UDP-GlcA (M00994)

Related pathways:
* Citrate cycle (TCA cycle); Pentose and glucuronate interconversions; Fructose and mannose metabolism; Amino sugar and nucleotide sugar metabolism; Glyoxylate and dicarboxylate metabolism
